Acetyl-CoA biosynthesis in Lawsonibacter hominis

Class: Metabolic intermediate biosynthesis. Proteins placed by automatic annotation (unreviewed entries).

Sub-pathway: acetyl-CoA from acetate
Step 1 of 2: acetate kinase (EC 2.7.2.1). Genes: ackA (H8S57_09925, A0A8J6JGW1)
  acetate + ATP = acetyl phosphate + ADP [RHEA:11352]
